Pathway: Nucleotide excision repair - Prevotella communis
KEGG pathway pcou03420
Organism: Prevotella communis (Prokaryotes > Bacteria > Bacteroidota > Prevotella)
Genes are placed on KEGG's reference pathway by orthology. The organism may not use every step.
Class: Genetic Information Processing > Replication and repair

Genes
  mfd (L6468_03865): transcription-repair coupling factor [K03723; EC 5.6.2.4]
  uvrA (L6468_05715): excinuclease ABC subunit UvrA [K03701]
  uvrA (L6468_07250): excinuclease ABC subunit UvrA [K03701]
  uvrB (L6468_07050): excinuclease ABC subunit UvrB [K03702]
  uvrC (L6468_00105): excinuclease ABC subunit UvrC [K03703]
  L6468_05315: UvrD-helicase domain-containing protein [K03657; EC 5.6.2.4]
  L6468_07890: UvrD-helicase domain-containing protein [K03657; EC 5.6.2.4]
  polA (L6468_00075): DNA polymerase I [K02335; EC 2.7.7.7]
  ligA (L6468_06975): NAD-dependent DNA ligase LigA [K01972; EC 6.5.1.2]
